Fatty Acid Metabolism in Syntrophomonas palmitatica JCM 14374
Subsystem of EMBL GEMs Syntrophomonas palmitatica JCM 14374, a genome-scale metabolic model of Syntrophomonas palmitatica JCM 14374. It holds 5 reactions.
The model file names no subsystems; reactions are grouped by the subsystem or pathway that their identifiers have in BiGG, VMH, KEGG or MetaCyc, so a group may be only a fragment of its pathway.

1. Fatty acid synthase  n C100 (FAS100), EC 2.3.1.85
   3 H+ + Malonyl-CoA + 2 NADPH + Octanoate (n-C8:0) -> CO2 + CoA + Decanoate (n-C10:0) + H2O + 2 NADP+  (cytosol)

2. Fatty acid synthase  n C120 (FAS120), EC 2.3.1.85
   Decanoate (n-C10:0) + 3 H+ + Malonyl-CoA + 2 NADPH -> CO2 + CoA + Dodecanoate (n-C12:0) + H2O + 2 NADP+  (cytosol)

3. Fatty acid synthase  n C140 (FAS140), EC 2.3.1.85
   Dodecanoate (n-C12:0) + 3 H+ + Malonyl-CoA + 2 NADPH -> CO2 + CoA + H2O + 2 NADP+ + Tetradecanoate (n-C14:0)  (cytosol)

4. Fatty acid synthase  n C181 (FAS181)
   4 H+ + Hexadecanoate (n-C16:0) + Malonyl-CoA + 3 NADPH + O2 -> CO2 + CoA + 3 H2O + 3 NADP+ + Octadecenoate (n-C18:1)  (cytosol)

5. FAO10
   ATP + 9 CoA + 7 FAD + 8 H2O + 8 NAD+ + Octadecenoate (n-C18:1) -> 9 Acetyl-CoA + AMP + 7 FADH2 + 8 H+ + 8 NADH + Diphosphate  (cytosol)